MapMan bin: Coenzyme metabolism > S-adenosyl methionine (SAM) cycle > S-adenosyl methionine synthetase
Species: Phyllostachys edulis
Database: MapMan bin assignment (PLAZA 5.0)
Identifier: 7.3.1
Parent bin: Coenzyme metabolism > S-adenosyl methionine (SAM) cycle

Genes assigned to this bin (12):
PH02Gene04324 PH02Gene08020 PH02Gene08070 PH02Gene13133 PH02Gene19596 PH02Gene28534 PH02Gene35070 PH02Gene35072 PH02Gene35833 PH02Gene36990 PH02Gene42142 PH02Gene44791
